Organism: Zea mays B73
Source: MaizeGDB_E2P2_B73 E2P2 pathway table (computationally predicted pathway/genome database)

Reaction steps:
1. L-leucine + 2-oxoglutarate <=> L-glutamate + 4-methyl-2-oxopentanoate (EC 2.6.1.6, 2.6.1.42)
   no enzyme is linked to this step in the database
2. 4-methyl-2-oxopentanoate + coenzyme A + NAD+ => isovaleryl-CoA + CO2 + NADH (EC 1.2.1.25)
   no enzyme is linked to this step in the database
3. isovaleryl-CoA + an oxidized electron-transfer flavoprotein + H+ => 3-methylcrotonyl-CoA + a reduced electron-transfer flavoprotein (EC 1.3.8.4)
   enzyme: isovaleryl-CoA dehydrogenase, encoded by Zm00001eb265270, Zm00001eb355050
4. 3-methylcrotonyl-CoA + hydrogen carbonate + ATP => 3-methylglutaconyl-CoA + ADP + phosphate + H+ (EC 6.4.1.4)
   enzyme: methylcrotonoyl-CoA carboxylase, encoded by Zm00001eb031330, Zm00001eb179170
5. H2O + 3-methylglutaconyl-CoA => (S)-3-hydroxy-3-methylglutaryl-CoA (EC 4.2.1.18)
   enzyme: methylglutaconyl-CoA hydratase, encoded by Zm00001eb099790, Zm00001eb249240, Zm00001eb249250
6. (S)-3-hydroxy-3-methylglutaryl-CoA => acetoacetate + acetyl-CoA (EC 4.1.3.4)
   enzyme: hydroxymethylglutaryl-CoA lyase, encoded by Zm00001eb196270, Zm00001eb333030

Genes (9): Zm00001eb265270, Zm00001eb355050, Zm00001eb031330, Zm00001eb179170, Zm00001eb099790, Zm00001eb249240, Zm00001eb249250, Zm00001eb196270, Zm00001eb333030

The pathway described above is: L-leucine degradation I

Identifier: LEU-DEG2-PWY
Pathway class: L-leucine Degradation
Evidence in the reference record: computational

Summary (from the reference record of this pathway):
In plants the branched-chain amino acids, leucine, isoleucine and valine, can be broken down. The end products of the catabolic pathways, acetyl-CoA, propionyl-CoA and acetoacetate, enter the TCA cycle to generate energy. The branched-chain amino acids promote their own degradations, but only during seed germination, senescence, or under sugar starvation. It suggests the degradation pathways provide alternative carbon sources for the plant during severe conditions. In addition, the branched-chain amino acids and their derived alpha-keto acids are cytotoxic. Thus the degradation pathways may be an important detoxification mechanism to prevent their build-up. Degradation of the three branched-chain amino acids shares the same enzymes for the initial steps. All the Arabidopsis enzymes for leucine degradation have been detected in mitochondria [PMID 14764908], suggesting a mitochondrial location of the pathway. A few later step enzymes for isoleucine and valine degradation were not detected in this organelle. Rather, they were found in peroxisomes. It is possible that the degradation of isoleucine and valine spans mitochondria and peroxisomes in Arabidopsis [PMID 14764908]. In some other plants including mung bean and sunflower, isolated peroxisomes can convert labeled branched-chain amino acids to propionyl- and acetyl-CoAs. It indicates peroxisomes could be the sole location of branched-chain amino acid degradation pathways in certain species [PMID 16666252, 16667190].
